L-threonine biosynthesis in Candidatus Nitrosocosmicus oleophilus

Class: Amino-acid biosynthesis. Proteins placed by automatic annotation (unreviewed entries).

Sub-pathway: L-threonine from L-aspartate
Step 1 of 5: aspartate kinase (EC 2.7.2.4). Genes: thrA (NMY3_03532, A0A654M1L1)
  L-aspartate + ATP = 4-phospho-L-aspartate + ADP [RHEA:23776]
Step 4 of 5: homoserine kinase (EC 2.7.1.39). Genes: thrB (NMY3_00897, A0A654LXG6)
  L-homoserine + ATP = O-phospho-L-homoserine + ADP + H(+) [RHEA:13985]

Not placed at a step:
Other members. Genes: hom (NMY3_02361, A0A654M063), asd2 (NMY3_03723, A0A654M248)
